2763654.3 (emmamglass/ProbioticsAndWomensHealth): genome-scale metabolic model of Luoshenia tenuis
File 2763654.3.sbml in the GitHub repository emmamglass/ProbioticsAndWomensHealth.

The model has 1005 reactions, 1083 metabolites and 872 genes. Metabolites by compartment: cytosol 1035, extracellular 48.
The model file names no subsystems; reactions are grouped by the subsystem or pathway that their identifiers have in BiGG, VMH, KEGG or MetaCyc, so a group may be only a fragment of its pathway.

Subsystems (reactions, genes):
- Reactions with no subsystem: 88, 137
- Purine metabolism: 73, 81
- Exchange and demand reactions: 49, 0
- Pyrimidine metabolism: 45, 49
- Transport: 40, 0
- Fatty acid biosynthesis: 37, 16
- Arginine and proline metabolism: 24, 21
- Glycolysis / Gluconeogenesis: 24, 42
- Galactose metabolism: 23, 20
- Pentose and glucuronate interconversions: 22, 35
- Porphyrin and chlorophyll metabolism: 20, 24
- Pentose phosphate pathway: 20, 40
- Cysteine and methionine metabolism: 19, 24
- Fructose and mannose metabolism: 18, 41
- Nicotinate and nicotinamide metabolism: 18, 19
- Amino sugar and nucleotide sugar metabolism: 18, 25
- Glycine, serine and threonine metabolism: 17, 21
- Valine, leucine and isoleucine degradation: 16, 8
- Ubiquinone and other terpenoid-quinone biosynthesis: 15, 13
- Glycerophospholipid metabolism: 15, 17
- Phenylalanine, tyrosine and tryptophan biosynthesis: 15, 18
- Lysine biosynthesis: 15, 19
- One carbon pool by folate: 15, 10
- Alanine, aspartate and glutamate metabolism: 14, 24
- Glyoxylate and dicarboxylate metabolism: 12, 17
- Vitamin B6 metabolism: 12, 11
- Glycerolipid metabolism: 12, 19
- Histidine metabolism: 12, 14
- Pyruvate metabolism: 12, 27
- Methane metabolism: 12, 20
- Terpenoid backbone biosynthesis: 12, 10
- Phenylalanine metabolism: 11, 16
- Inositol phosphate metabolism: 10, 31
- Starch and sucrose metabolism: 10, 22
- Pantothenate and CoA biosynthesis: 10, 7
- Tryptophan metabolism: 9, 7
- Propanoate metabolism: 9, 11
- Thiamine metabolism: 9, 10
- Drug metabolism - other enzymes: 8, 10
- Folate biosynthesis: 8, 6
- Lipopolysaccharide biosynthesis: 8, 5
- Streptomycin biosynthesis: 7, 21
- Fatty Acid Degradation: 7, 5
- Citrate cycle (TCA cycle): 7, 7
- Fatty acid elongation: 7, 1
- Benzoate degradation: 6, 7
- Peptidoglycan biosynthesis: 6, 10
- Selenocompound metabolism: 5, 17
- beta-Alanine metabolism: 5, 4
- Nitrogen metabolism: 5, 10
- Biotin metabolism: 4, 5
- Riboflavin metabolism: 4, 9
- Ascorbate and aldarate metabolism: 4, 9
- Chloroalkane and chloroalkene degradation: 4, 5
- Butanoate metabolism: 4, 4
- Sphingolipid metabolism: 3, 9
- Valine, leucine and isoleucine biosynthesis: 3, 5
- Lysine degradation: 3, 2
- Glutathione metabolism: 3, 3
- D-Alanine metabolism: 3, 5
- Cyanoamino acid metabolism: 3, 5
- Butirosin and neomycin biosynthesis: 3, 7
- D-Glutamine and D-glutamate metabolism: 3, 4
- Sulfur metabolism: 3, 2
- fatty acid beta-oxidation II (peroxisome): 3, 1
- Tyrosine metabolism: 3, 3
- Penicillin and cephalosporin biosynthesis: 3, 3
- Nitrotoluene degradation: 3, 1
- Aminobenzoate degradation: 2, 2
- D-Arginine and D-ornithine metabolism: 2, 1
- Carbon fixation in photosynthetic organisms: 2, 10
- Limonene and pinene degradation: 2, 2
- Caprolactam degradation: 2, 5
- Taurine and hypotaurine metabolism: 2, 2
- molybdenum cofactor biosynthesis: 2, 5
- Naphthalene degradation: 2, 2
- Aminoacyl-tRNA biosynthesis: 2, 3
- pyoverdine I biosynthesis: 2, 0
- lactose degradation II: 1, 4
- Styrene degradation: 1, 1
- Biosynthesis of ansamycins: 1, 5
- glycerol degradation V: 1, 3
- Phenylpropanoid biosynthesis: 1, 5
- Biosynthesis of type II polyketide products: 1, 1
- Flavone and flavonol biosynthesis: 1, 1
- enterobacterial common antigen biosynthesis: 1, 1
- superpathway of seleno-compound metabolism: 1, 2
- acetyl-CoA fermentation to butanoate II: 1, 1
- Biosynthesis of 12-, 14- and 16-membered macrolides: 1, 1
- Lipoic acid metabolism: 1, 1
- Ether lipid metabolism: 1, 1
- beta-alanine biosynthesis II: 1, 4
- unsaturated, even numbered fatty acid beta-oxidation: 1, 1
- Chlorocyclohexane and chlorobenzene degradation: 1, 1
- dTDP-3-acetamido-alpha-D-fucose biosynthesis: 1, 1
- Glycosphingolipid biosynthesis - ganglio series: 1, 2
- Steroid hormone biosynthesis: 1, 4
- vancomycin resistance I: 1, 1
- Steroid degradation: 1, 1
- Biosynthesis of unsaturated fatty acids: 1, 2
- Metabolism of xenobiotics by cytochrome P450: 1, 1
- Phosphonate and phosphinate metabolism: 1, 1
- S-methyl-5'-thioadenosine degradation III: 1, 2
- Xylene degradation: 1, 1
- Polyketide sugar unit biosynthesis: 1, 1
- N-Glycan biosynthesis: 1, 1
- L-methionine biosynthesis IV (archaea): 1, 0
- iron reduction and absorption: 1, 0
- L-isoleucine biosynthesis V: 1, 0
- superpathway of phospholipid biosynthesis I (bacteria): 1, 0
- L-lysine biosynthesis I: 1, 0
- 1,3-propanediol biosynthesis (engineered): 1, 0
- nitrogen fixation I (ferredoxin): 1, 0

Biomass reaction Biomass Reaction: 0.4 Protein biosynthesis + 0.15 RNA transcription + 0.05 DNA replication + 0.05 Lipid + 0.2 Cofactor Pool + 20 H2O + 20 ATP => Biomass + 20 ADP + 20 Phosphate